Heme A biosynthesis in Snuella sedimenti

Class: Porphyrin-containing compound metabolism. Proteins placed by automatic annotation (unreviewed entries).

Sub-pathway: heme A from heme O
Step 1 of 1: heme a synthase (EC 1.17.99.9). Genes: ctaA (JF259_16705, A0A8J7J4H0)
  Fe(II)-heme o + 2 A + H2O = Fe(II)-heme a + 2 AH2 [RHEA:63388]
